Anaplerotic Reactions in Bradyrhizobium lablabi CCBAU 23086
Subsystem of EMBL GEMs Bradyrhizobium lablabi CCBAU 23086, a genome-scale metabolic model of Bradyrhizobium lablabi CCBAU 23086. It holds 7 reactions and 8 genes.
The model file names no subsystems; reactions are grouped by the subsystem or pathway that their identifiers have in BiGG, VMH, KEGG or MetaCyc, so a group may be only a fragment of its pathway.

1. Isocitrate lyase, EC 4.1.3.1
   Isocitrate -> Glyoxylate + Succinate  (cytosol)
   Genes: WP_057862075.1

2. Malate synthase, EC 2.3.3.9
   Acetyl-CoA + Glyoxylate + H2O -> CoA + H+ + L-Malate  (cytosol)
   Genes: WP_057862573.1

3. Malic enzyme (NADP), EC 1.1.1.40
   L-Malate + NADP+ -> CO2 + NADPH + Pyruvate  (cytosol)
   Genes: WP_057859711.1

4. Inorganic diphosphatase, EC 3.6.1.1
   H2O + Diphosphate -> H+ + 2 Phosphate  (cytosol)
   Genes: WP_057834891.1 or WP_057856633.1 or WP_057861721.1

5. Inorganic triphosphatase, EC 3.6.1.25
   H2O + Inorganic triphosphate -> H+ + Phosphate + Diphosphate  (cytosol)
   Genes: WP_057856633.1 or WP_057861721.1

6. Phosphoenolpyruvate carboxylase, EC 4.1.1.31
   CO2 + H2O + Phosphoenolpyruvate -> H+ + Oxaloacetate + Phosphate  (cytosol)
   Genes: WP_057863343.1

7. Phosphoenolpyruvate carboxykinase, EC 4.1.1.49
   ATP + Oxaloacetate -> ADP + CO2 + Phosphoenolpyruvate  (cytosol)
   Genes: WP_057857421.1